MapMan bin: Protein modification > phosphorylation
Species: Punica granatum
Database: MapMan bin assignment (PLAZA 5.0)
Identifier: 18.4
Parent bin: Protein modification
Child terms with annotated genes: Protein modification > phosphorylation > TKL protein kinase superfamily (574); Protein modification > phosphorylation > protein kinase (CDC7) (1); Protein modification > phosphorylation > protein kinase (Haspin) (1); Protein modification > phosphorylation > bifunctional protein kinase and mRNA endoribonuclease (IRE) (1); Protein modification > phosphorylation > protein kinase (NAK) (2); Protein modification > phosphorylation > protein kinase (NEK) (5); Protein modification > phosphorylation > protein kinase (SCY1) (1); Protein modification > phosphorylation > protein kinase (TTK) (1); Protein modification > phosphorylation > protein kinase (ULK) (5); Protein modification > phosphorylation > protein kinase (VPS15) (1); Protein modification > phosphorylation > protein kinase (WEE) (2); Protein modification > phosphorylation > STE protein kinase superfamily (38); Protein modification > phosphorylation > protein kinase (TLK) (1); Protein modification > phosphorylation > atypical protein kinase (RIO) (3); Protein modification > phosphorylation > atypical protein kinase (ABC1) (17); Protein modification > phosphorylation > bifunctional cGMP-dependent protein kinase and phosphatase (PKG) (1); Protein modification > phosphorylation > protein tyrosine phosphatase (PTP) superfamily (5); Protein modification > phosphorylation > protein serine/threonine phosphatase superfamily (103); Protein modification > phosphorylation > protein aspartate phosphatase superfamily (16); Protein modification > phosphorylation > protein dual-specifity phosphatase families (8); Protein modification > phosphorylation > CMGC protein kinase superfamily (68); Protein modification > phosphorylation > CK protein kinase superfamily (9); Protein modification > phosphorylation > CAMK protein kinase superfamily (71); Protein modification > phosphorylation > AGC protein kinase superfamily (25); Protein modification > phosphorylation > protein kinase (Aurora) (3); Protein modification > phosphorylation > protein kinase (BUB) (1); Protein modification > phosphorylation > protein kinase (BUD32) (1)

Protein modification > phosphorylation > TKL protein kinase superfamily (574):
PGR004G0007, PGR004G0069, PGR004G0081, PGR004G0116, PGR004G0160, PGR004G0196, PGR004G0229, PGR004G0243, PGR004G0253, PGR004G0265, PGR004G0496, PGR004G0535, PGR004G0589, PGR004G0628, PGR004G0705, PGR004G0718, PGR004G0719, PGR004G0755, PGR004G0756, PGR004G0804, PGR004G0810, PGR004G1070, PGR004G1116, PGR004G1151, PGR004G1171,
PGR004G1278, PGR004G1306, PGR004G1307, PGR004G1325, PGR004G1327, PGR004G1340, PGR004G1390, PGR004G1434, PGR004G1441, PGR004G1442, PGR004G1600, PGR004G1620, PGR004G1643, PGR004G1726, PGR004G1772, PGR004G1781, PGR004G1799, PGR004G1817, PGR004G1827, PGR004G1831, PGR004G1854, PGR004G1874, PGR004G1894, PGR004G1905, PGR004G1980,
PGR004G1994, PGR004G2084, PGR004G2086, PGR004G2088, PGR004G2130, PGR004G2135, PGR004G2218, PGR004G2255, PGR004G2304, PGR004G2345, PGR004G2412, PGR004G2440, PGR004G2551, PGR004G2601, PGR004G2611, PGR004G2640, PGR004G2650, PGR004G2662, PGR004G2679, PGR004G2763, PGR004G2809, PGR004G2819, PGR004G2866, PGR004G2897, PGR004G2904,
PGR031G0154, PGR031G0177, PGR031G0183, PGR031G0262, PGR031G0284, PGR031G0322, PGR031G0363, PGR031G0445, PGR031G0482, PGR031G0511, PGR031G0702, PGR031G0708, PGR031G0781, PGR031G0791, PGR031G0808, PGR031G0840, PGR031G0847, PGR031G0866, PGR031G1049, PGR031G1124, PGR031G1197, PGR031G1268, PGR031G1338, PGR031G1401, PGR031G1420,
PGR031G1496, PGR031G1502, PGR031G1672, PGR031G1746, PGR031G1875, PGR031G1943, PGR031G1960, PGR031G2007, PGR031G2026, PGR031G2064, PGR031G2166, PGR031G2179, PGR031G2221, PGR031G2225, PGR031G2336, PGR031G2338, PGR031G2357, PGR031G2465, PGR031G2506, PGR031G2532, PGR031G2554, PGR031G2587, PGR031G2674, PGR031G2698, PGR031G2755,
PGR031G2770, PGR031G2817, PGR031G2828, PGR031G2867, PGR031G2876, PGR031G2915, PGR031G2930, PGR031G2951, PGR031G2955, PGR031G3078, PGR031G3086, PGR031G3107, PGR031G3183, PGR031G3207, PGR031G3210, PGR031G3260, PGR031G3339, PGR031G3400, PGR031G3427, PGR031G3431, PGR031G3444, PGR031G3467, PGR031G3496, PGR031G3528, PGR031G3536,
PGR031G3575, PGR031G3589, PGR031G3824, PGR042G0034, PGR042G0040, PGR042G0100, PGR042G0127, PGR042G0251, PGR042G0285, PGR042G0291, PGR042G0301, PGR042G0351, PGR042G0382, PGR042G0386, PGR042G0412, PGR042G0454, PGR042G0517, PGR042G0522, PGR042G0535, PGR042G0586, PGR042G0627, PGR042G0645, PGR042G0691, PGR042G0692, PGR042G0695,
PGR042G0699, PGR042G0772, PGR042G0773, PGR042G0775, PGR042G0816, PGR042G0831, PGR042G0966, PGR042G1000, PGR042G1071, PGR042G1095, PGR042G1176, PGR042G1205, PGR042G1306, PGR042G1332, PGR042G1349, PGR042G1370, PGR042G1450, PGR042G1524, PGR042G1537, PGR042G1539, PGR042G1565, PGR042G1578, PGR042G1608, PGR042G1630, PGR042G1638,
PGR042G1661, PGR042G1675, PGR042G1701, PGR042G1736, PGR042G1738, PGR042G1765, PGR042G1780, PGR042G1799, PGR042G1811, PGR042G1887, PGR042G1898, PGR042G1935, PGR042G1942, PGR042G1995, PGR042G2050, PGR042G2071, PGR042G2082, PGR042G2154, PGR042G2267, PGR042G2268, PGR042G2274, PGR042G2282, PGR042G2286, PGR042G2313, PGR042G2386,
PGR042G2464, PGR042G2495, PGR042G2518, PGR042G2608, PGR042G2622, PGR042G2641, PGR042G2657, PGR042G2714, PGR042G2731, PGR042G2807, PGR042G2827, PGR042G2931, PGR042G2938, PGR042G2978, PGR042G3032, PGR042G3051, PGR042G3083, PGR042G3084, PGR042G3092, PGR042G3177, PGR042G3179, PGR042G3190, PGR042G3204, PGR042G3228, PGR042G3270,
PGR042G3291, PGR042G3365, PGR042G3380, PGR042G3400, PGR042G3403, PGR042G3468, PGR042G3485, PGR042G3538, PGR042G3560, PGR042G3647, PGR042G3653, PGR042G3694, PGR042G3709, PGR042G3797, PGR042G3826, PGR042G3855, PGR042G3913, PGR042G3923, PGR042G3981, PGR044G0057, PGR044G0153, PGR044G0182, PGR044G0195, PGR044G0253, PGR044G0343,
PGR044G0540, PGR044G0545, PGR044G0609, PGR044G0731, PGR044G0792, PGR044G0811, PGR044G0826, PGR044G0937, PGR044G0940, PGR044G0944, PGR044G1101, PGR044G1126, PGR044G1142, PGR044G1156, PGR044G1220, PGR044G1224, PGR044G1225, PGR044G1327, PGR044G1336, PGR044G1449, PGR044G1456, PGR044G1513, PGR044G1559, PGR044G1651, PGR044G1743,
PGR044G1794, PGR044G1856, PGR044G1863, PGR044G1901, PGR044G1971, PGR044G2010, PGR044G2134, PGR044G2164, PGR044G2201, PGR044G2209, PGR044G2249, PGR044G2278, PGR044G2326, PGR044G2373, PGR044G2427, PGR044G2503, PGR044G2599, PGR044G2615, PGR044G2642, PGR055G0003, PGR058G0004, PGR083G0007, PGR083G0072, PGR083G0098, PGR083G0100,
PGR083G0101, PGR083G0187, PGR083G0238, PGR083G0263, PGR083G0292, PGR083G0319, PGR083G0379, PGR083G0396, PGR083G0442, PGR083G0623, PGR083G0645, PGR083G0673, PGR083G0758, PGR083G0793, PGR083G0953, PGR083G0967, PGR083G1018, PGR083G1059, PGR083G1088, PGR083G1260, PGR083G1284, PGR083G1374, PGR083G1447, PGR083G1468, PGR083G1599,
PGR083G1802, PGR083G1827, PGR083G1894, PGR083G1985, PGR083G1988, PGR083G2082, PGR083G2141, PGR083G2175, PGR083G2195, PGR083G2237, PGR083G2257, PGR083G2336, PGR083G2428, PGR083G2437, PGR083G2446, PGR083G2473, PGR083G2659, PGR083G2685, PGR083G2786, PGR083G2826, PGR083G2844, PGR083G2857, PGR083G2870, PGR083G2898, PGR089G0006,
PGR091G0002, PGR102G0023, PGR102G0031, PGR102G0063, PGR102G0100, PGR102G0146, PGR102G0158, PGR102G0221, PGR102G0261, PGR102G0285, PGR102G0333, PGR102G0397, PGR102G0483, PGR102G0503, PGR102G0564, PGR102G0664, PGR102G0706, PGR102G0708, PGR102G0737, PGR102G0756, PGR102G0805, PGR102G0833, PGR102G0957, PGR102G0986, PGR102G1065,
PGR102G1087, PGR102G1150, PGR102G1244, PGR102G1270, PGR102G1317, PGR102G1355, PGR102G1360, PGR102G1509, PGR102G1521, PGR102G1758, PGR102G1780, PGR102G1814, PGR102G1925, PGR102G2061, PGR102G2064, PGR102G2074, PGR102G2140, PGR102G2173, PGR102G2195, PGR102G2235, PGR102G2261, PGR102G2378, PGR102G2382, PGR102G2477, PGR102G2527,
PGR102G2682, PGR102G2728, PGR102G2766, PGR102G2774, PGR102G2852, PGR102G2891, PGR102G2957, PGR102G3007, PGR102G3107, PGR102G3140, PGR102G3158, PGR102G3172, PGR102G3202, PGR102G3217, PGR102G3256, PGR102G3291, PGR102G3316, PGR107G0002, PGR107G0003, PGR119G0059, PGR119G0084, PGR119G0163, PGR119G0169, PGR119G0278, PGR119G0387,
PGR119G0433, PGR119G0564, PGR119G0660, PGR119G0760, PGR119G0763, PGR119G0766, PGR119G0835, PGR119G0846, PGR119G0895, PGR119G0974, PGR119G1023, PGR119G1031, PGR119G1079, PGR119G1334, PGR119G1375, PGR119G1545, PGR119G1651, PGR119G1699, PGR119G1701, PGR119G1716, PGR119G1741, PGR119G1751, PGR119G1790, PGR119G1853, PGR119G1861,
PGR119G2004, PGR119G2061, PGR119G2112, PGR119G2128, PGR119G2137, PGR119G2224, PGR119G2284, PGR119G2336, PGR119G2556, PGR129G0014, PGR142G0050, PGR142G0140, PGR142G0177, PGR142G0181, PGR142G0220, PGR142G0286, PGR142G0310, PGR142G0319, PGR142G0375, PGR142G0413, PGR142G0447, PGR142G0480, PGR142G0488, PGR142G0515, PGR142G0521,
PGR142G0546, PGR142G0562, PGR142G0588, PGR142G0667, PGR142G0671, PGR142G0696, PGR142G0768, PGR142G0818, PGR142G0871, PGR142G0972, PGR142G1058, PGR142G1062, PGR142G1120, PGR142G1325, PGR142G1379, PGR142G1443, PGR142G1455, PGR142G1467, PGR142G1494, PGR142G1512, PGR142G1525, PGR142G1529, PGR142G1736, PGR142G1763, PGR142G1856,
PGR142G1875, PGR142G1887, PGR142G1946, PGR142G1963, PGR142G2114, PGR142G2175, PGR142G2204, PGR142G2280, PGR142G2320, PGR142G2402, PGR142G2413, PGR142G2539, PGR142G2598, PGR142G2603, PGR142G2626, PGR142G2657, PGR142G2684, PGR142G2766, PGR142G2837, PGR142G2884, PGR142G2899, PGR142G2926, PGR142G2961, PGR142G2978, PGR142G3015,
PGR142G3018, PGR142G3059, PGR142G3073, PGR142G3124, PGR142G3170, PGR142G3188, PGR142G3189, PGR142G3198, PGR142G3210, PGR142G3253, PGR142G3276, PGR142G3295, PGR142G3447, PGR142G3493, PGR142G3552, PGR142G3627, PGR142G3695, PGR142G3709, PGR142G3786, PGR142G3857, PGR142G3993, PGR142G4398, PGR142G4406, PGR142G4432

Protein modification > phosphorylation > protein kinase (CDC7) (1):
- PGR031G0135

Protein modification > phosphorylation > protein kinase (Haspin) (1):
- PGR083G2161

Protein modification > phosphorylation > bifunctional protein kinase and mRNA endoribonuclease (IRE) (1):
- PGR102G3164

Protein modification > phosphorylation > protein kinase (NAK) (2):
- PGR031G3548
- PGR083G2102

Protein modification > phosphorylation > protein kinase (NEK) (5):
- PGR102G1828
- PGR047G0005
- PGR119G2358
- PGR004G2351
- PGR044G0846

Protein modification > phosphorylation > protein kinase (SCY1) (1):
PGR004G0725

Protein modification > phosphorylation > protein kinase (TTK) (1):
- PGR042G3639

Protein modification > phosphorylation > protein kinase (ULK) (5):
- PGR004G0083
- PGR004G0905
- PGR042G1531
- PGR107G0004
- PGR119G1062

Protein modification > phosphorylation > protein kinase (VPS15) (1):
- PGR102G2506

Protein modification > phosphorylation > protein kinase (WEE) (2):
PGR090G0002, PGR119G2278

Protein modification > phosphorylation > STE protein kinase superfamily (38):
PGR004G0330, PGR004G1331, PGR004G2131, PGR031G0388, PGR031G1539, PGR031G2596, PGR031G2872, PGR031G3274, PGR031G3825, PGR042G0005, PGR042G1512, PGR042G1534, PGR042G2555, PGR042G2723, PGR042G3090, PGR042G3319, PGR042G3789, PGR044G0589, PGR044G0594, PGR044G2060, PGR044G2514, PGR083G0110, PGR083G0851, PGR083G1037, PGR102G1841,
PGR102G2498, PGR102G2629, PGR102G2850, PGR102G3327, PGR119G0091, PGR119G0798, PGR119G1610, PGR142G0336, PGR142G0489, PGR142G0583, PGR142G1909, PGR142G2249, PGR142G2828

Protein modification > phosphorylation > protein kinase (TLK) (1):
PGR119G0691

Protein modification > phosphorylation > atypical protein kinase (RIO) (3):
- PGR004G1062
- PGR083G0026
- PGR119G0799

Protein modification > phosphorylation > atypical protein kinase (ABC1) (17):
- PGR042G1712
- PGR083G2559
- PGR042G3471
- PGR044G1628
- PGR044G1178
- PGR142G4180
- PGR031G0056
- PGR042G2237
- PGR044G0947
- PGR044G0156
- PGR044G2145
- PGR004G2785
- PGR142G4431
- PGR042G0128
- PGR083G1030
- PGR083G1935
- PGR083G1777

Protein modification > phosphorylation > bifunctional cGMP-dependent protein kinase and phosphatase (PKG) (1):
PGR142G4412

Protein modification > phosphorylation > protein tyrosine phosphatase (PTP) superfamily (5):
- PGR031G0029
- PGR042G2743
- PGR102G0744
- PGR119G1752
- PGR119G2421

Protein modification > phosphorylation > protein serine/threonine phosphatase superfamily (103):
- PGR004G0148
- PGR004G1313
- PGR004G1368
- PGR004G1604
- PGR004G1756
- PGR004G1864
- PGR004G2125
- PGR004G2200
- PGR019G0005
- PGR031G0222
- PGR031G0651
- PGR031G1031
- PGR031G1066
- PGR031G1109
- PGR031G1136
- PGR031G1238
- PGR031G1289
- PGR031G1680
- PGR031G1694
- PGR031G1710
- PGR031G2137
- PGR031G2301
- PGR031G2335
- PGR031G2470
- PGR031G2574
- PGR031G2776
- PGR031G2942
- PGR031G3200
- PGR031G3513
- PGR031G3533
- PGR031G3713
- PGR037G0007
- PGR042G0268
- PGR042G0274
- PGR042G0483
- PGR042G0887
- PGR042G1048
- PGR042G1481
- PGR042G1722
- PGR042G2033
- PGR042G2415
- PGR042G2436
- PGR042G2784
- PGR042G3168
- PGR042G3314
- PGR044G0061
- PGR044G1058
- PGR044G1118
- PGR044G1812
- PGR044G2305
- PGR044G2467
- PGR044G2549
- PGR083G0030
- PGR083G0923
- PGR083G1035
- PGR083G1776
- PGR083G1890
- PGR102G0720
- PGR102G0733
- PGR102G0768
- PGR102G1165
- PGR102G1261
- PGR102G1334
- PGR102G1449
- PGR102G1840
- PGR102G1885
- PGR102G2385
- PGR102G2940
- PGR102G3057
- PGR102G3361
- PGR119G0006
- PGR119G0061
- PGR119G0228
- PGR119G0814
- PGR119G1193
- PGR119G1242
- PGR119G1416
- PGR119G1642
- PGR119G2102
- PGR119G2202
- PGR119G2334
- PGR119G2353
- PGR119G2428
- PGR142G0417
- PGR142G0452
- PGR142G0460
- PGR142G0517
- PGR142G0835
- PGR142G0923
- PGR142G1070
- PGR142G1208
- PGR142G1277
- PGR142G1336
- PGR142G1432
- PGR142G1857
- PGR142G2129
- PGR142G2181
- PGR142G2607
- PGR142G2753
- PGR142G2773
- PGR142G2940
- PGR142G3460
- PGR142G4133

Protein modification > phosphorylation > protein aspartate phosphatase superfamily (16):
PGR042G1575, PGR044G0895, PGR119G1660, PGR042G1772, PGR031G1412, PGR083G1032, PGR119G2047, PGR102G0086, PGR031G3963, PGR042G2424, PGR042G0281, PGR004G2712, PGR042G3717, PGR119G0358, PGR142G3167, PGR083G0192

Protein modification > phosphorylation > protein dual-specifity phosphatase families (8):
PGR004G2275, PGR031G2792, PGR042G3878, PGR044G2712, PGR083G0225, PGR102G1342, PGR142G1675, PGR142G3165

Protein modification > phosphorylation > CMGC protein kinase superfamily (68):
PGR004G0225, PGR004G1475, PGR004G1558, PGR004G1877, PGR015G0004, PGR031G0307, PGR031G0348, PGR031G0484, PGR031G1188, PGR031G1958, PGR031G2373, PGR031G3611, PGR042G0584, PGR042G0632, PGR042G0774, PGR042G1440, PGR042G1912, PGR042G2165, PGR042G2253, PGR042G2391, PGR042G3049, PGR042G3121, PGR042G3896, PGR042G3995, PGR044G0354,
PGR044G0687, PGR044G1412, PGR044G1947, PGR044G1955, PGR044G2468, PGR044G2624, PGR056G0003, PGR083G0146, PGR083G0237, PGR083G0311, PGR083G0371, PGR083G1156, PGR083G1321, PGR083G1446, PGR083G1554, PGR083G1651, PGR083G1794, PGR083G1953, PGR102G0069, PGR102G0167, PGR102G1073, PGR102G1105, PGR102G1364, PGR102G1434, PGR102G1568,
PGR102G2481, PGR102G2526, PGR102G2571, PGR102G3157, PGR119G0247, PGR119G0324, PGR119G0372, PGR119G0491, PGR119G0858, PGR119G0891, PGR119G1282, PGR119G2073, PGR142G0113, PGR142G0470, PGR142G1818, PGR142G1867, PGR142G2522, PGR142G4077

Protein modification > phosphorylation > CK protein kinase superfamily (9):
PGR142G0070, PGR102G2797, PGR102G0712, PGR102G1866, PGR142G2018, PGR119G1082, PGR142G1969, PGR004G2746, PGR102G1196

Protein modification > phosphorylation > CAMK protein kinase superfamily (71):
PGR004G0259, PGR004G0292, PGR004G1574, PGR004G2341, PGR004G2503, PGR004G2564, PGR004G2575, PGR004G2793, PGR004G2841, PGR031G0030, PGR031G0295, PGR031G1313, PGR031G1767, PGR031G2087, PGR031G2171, PGR031G2582, PGR031G2830, PGR031G3331, PGR035G0005, PGR042G1403, PGR042G1421, PGR042G1503, PGR042G2074, PGR042G2521, PGR042G2843,
PGR042G3112, PGR042G3188, PGR042G3568, PGR042G3944, PGR044G0132, PGR044G1400, PGR044G1667, PGR083G0720, PGR083G1117, PGR083G1119, PGR083G1214, PGR083G2121, PGR083G2414, PGR083G2607, PGR083G2738, PGR102G0118, PGR102G0377, PGR102G0814, PGR102G0854, PGR102G1111, PGR102G1154, PGR102G2197, PGR102G2270, PGR102G2422, PGR103G0001,
PGR119G0458, PGR119G0661, PGR119G0817, PGR119G1368, PGR119G1401, PGR119G1420, PGR119G2107, PGR119G2560, PGR142G0263, PGR142G0724, PGR142G1012, PGR142G1020, PGR142G1347, PGR142G1543, PGR142G2731, PGR142G3336, PGR142G3399, PGR142G3923, PGR142G3935, PGR142G4024, PGR142G4337

Protein modification > phosphorylation > AGC protein kinase superfamily (25):
PGR044G1541, PGR083G0656, PGR083G2394, PGR042G3331, PGR102G0704, PGR042G3336, PGR044G1457, PGR083G1942, PGR142G1683, PGR102G0563, PGR031G2629, PGR083G2450, PGR004G0237, PGR031G2283, PGR083G0979, PGR044G2161, PGR119G0750, PGR004G2175, PGR031G2679, PGR119G1412, PGR083G1874, PGR031G0693, PGR031G3709, PGR004G1050, PGR119G2541

Protein modification > phosphorylation > protein kinase (Aurora) (3):
- PGR031G0566
- PGR031G1971
- PGR044G2493

Protein modification > phosphorylation > protein kinase (BUB) (1):
PGR042G2089

Protein modification > phosphorylation > protein kinase (BUD32) (1):
PGR031G3940
